Organism: Spirodela polyrhiza
Source: MapMan bin assignment (MapMan store resource 545)

Genes assigned to this bin (1):
- spipo21g0005300

MapMan bin: Protein modification > methylation > arginine N-methyltransferase activities > type-I arginine N-methyltransferase (PRMT10)
Identifier: 18.10.2.1
Parent bin: Protein modification > methylation > arginine N-methyltransferase activities
